Xylan degradation in Spinactinospora alkalitolerans

Class: Glycan degradation. Proteins placed by automatic annotation (unreviewed entries).

Other members. Genes: HDA32_003449 (A0A852TWE4)
